A KEGG organism pathway
Organism: Parasynechococcus marenigrum (Prokaryotes > Bacteria > Cyanobacteriota > Parasynechococcus)
Projected from a reference pathway through KEGG orthologs, so not all of it need apply to this organism.

Reaction sequence 1:
1) Pyruvate + Thiamin diphosphate => 2-(alpha-Hydroxyethyl)thiamine diphosphate. Pyruvate + Thiamin diphosphate <=> 2-(alpha-Hydroxyethyl)thiamine diphosphate + CO2 (R00014, EC 1.2.4.1). Catalysed by pyruvate dehydrogenase E1 component subunit alpha: pdhA (SYNW1620); pyruvate dehydrogenase E1 component subunit beta: pdhB (SYNW1055).
2) 2-(alpha-Hydroxyethyl)thiamine diphosphate + Enzyme N6-(lipoyl)lysine <=> [Dihydrolipoyllysine-residue acetyltransferase] S-acetyldihydrolipoyllysine + Thiamin diphosphate (R03270, EC 1.2.4.1). Catalysed by pyruvate dehydrogenase E1 component subunit alpha: pdhA; pyruvate dehydrogenase E1 component subunit beta: pdhB.
3) [Dihydrolipoyllysine-residue acetyltransferase] S-acetyldihydrolipoyllysine <=> Acetyl-CoA + Enzyme N6-(dihydrolipoyl)lysine. Acetyl-CoA + Enzyme N6-(dihydrolipoyl)lysine <=> CoA + [Dihydrolipoyllysine-residue acetyltransferase] S-acetyldihydrolipoyllysine (R02569, EC 2.3.1.12). Catalysed by pyruvate dehydrogenase E2 component (dihydrolipoyllysine-residue acetyltransferase): SYNW0671.
  Alternative to steps 1-3: Pyruvate => Acetyl-CoA. Pyruvate + CoA + NAD+ <=> Acetyl-CoA + CO2 + NADH + H+ (R00209, EC 1.2.1.104). Catalysed by pyruvate dehydrogenase E1 component subunit alpha: pdhA; pyruvate dehydrogenase E1 component subunit beta: pdhB; dihydrolipoyl dehydrogenase: lpdA (SYNW1630); pyruvate dehydrogenase E2 component (dihydrolipoyllysine-residue acetyltransferase): SYNW0671.
4) Enzyme N6-(dihydrolipoyl)lysine <=> Enzyme N6-(lipoyl)lysine. Enzyme N6-(dihydrolipoyl)lysine + NAD+ <=> Enzyme N6-(lipoyl)lysine + NADH + H+ (R07618, EC 1.8.1.4). Catalysed by dihydrolipoyl dehydrogenase: lpdA.

Further reactions:
  Phosphoenolpyruvate => Oxaloacetate. Orthophosphate + Oxaloacetate <=> H2O + Phosphoenolpyruvate + CO2 (R00345, EC 4.1.1.31). Catalysed by phosphoenolpyruvate carboxylase: ppc (SYNW2047).
  Acetyl phosphate <=> Acetate. ATP + Acetate <=> ADP + Acetyl phosphate (R00315, EC 2.7.2.1). Catalysed by acetate kinase: ackA (SYNW0155).
  Phosphoenolpyruvate => Pyruvate. ATP + Pyruvate <=> ADP + Phosphoenolpyruvate (R00200, EC 2.7.1.40). Catalysed by pyruvate kinase: pykF (SYNW1298).
  Acetyl phosphate => Acetate. Acetyl phosphate + H2O <=> Acetate + Orthophosphate (R00317, EC 3.6.1.7). Catalysed by acylphosphatase: SYNW0747.
  Acetate <=> Acetyl adenylate. ATP + Acetate <=> Diphosphate + Acetyl adenylate (R00316, EC 6.2.1.1). Catalysed by acetyl-CoA synthetase: acs (SYNW1013).
  Acetyl adenylate <=> Acetyl-CoA. Acetyl adenylate + CoA <=> AMP + Acetyl-CoA (R00236, EC 6.2.1.1). Catalysed by acetyl-CoA synthetase: acs.
  Acetyl-CoA => Malonyl-CoA. ATP + Acetyl-CoA + HCO3- <=> ADP + Orthophosphate + Malonyl-CoA (R00742, EC 6.4.1.2). Catalysed by acetyl-CoA carboxylase, biotin carboxylase subunit: accC (SYNW0336); acetyl-CoA carboxylase carboxyl transferase subunit alpha: accA (SYNW1736); acetyl-CoA carboxylase carboxyl transferase subunit beta: accD (SYNW0788); acetyl-CoA carboxylase biotin carboxyl carrier protein: accB (SYNW0034).
  Acetyl-CoA => alpha-Isopropylmalate. alpha-Isopropylmalate + CoA <=> Acetyl-CoA + 3-Methyl-2-oxobutanoic acid + H2O (R01213, EC 2.3.3.13). Catalysed by 2-isopropylmalate synthase: leuA (SYNW0730).
  Phosphoenolpyruvate => Pyruvate. Nucleoside triphosphate + Pyruvate <=> NDP + Phosphoenolpyruvate (R02320, EC 2.7.1.40). Catalysed by pyruvate kinase: pykF.
  (S)-Malate <=> Fumarate. (S)-Malate <=> Fumarate + H2O (R01082, EC 4.2.1.2). Catalysed by fumarate hydratase, class II: fumC (SYNW0637).
  (S)-Malate <=> Oxaloacetate. (S)-Malate + FAD <=> Oxaloacetate + FADH2 (R01257, EC 1.1.5.4). Catalysed by malate dehydrogenase (quinone): mqo (SYNW1686).
  Acetaldehyde <=> Acetate. Acetaldehyde + NAD+ + H2O <=> Acetate + NADH + H+ (R00710, EC 1.2.1.3). Catalysed by aldehyde dehydrogenase (NAD+): SYNW1956.
  (R)-S-Lactoylglutathione => (R)-Lactate. (R)-S-Lactoylglutathione + H2O <=> Glutathione + (R)-Lactate (R01736, EC 3.1.2.6). Catalysed by hydroxyacylglutathione hydrolase: SYNW1543.
  (R)-S-Lactoylglutathione <=> Methylglyoxal. (R)-S-Lactoylglutathione <=> Glutathione + Methylglyoxal (R02530, EC 4.4.1.5). Catalysed by lactoylglutathione lyase: gloA (SYNW2347).

Compounds on the reference map, across all species:
Pyruvate; Acetyl-CoA; Acetate; Oxaloacetate; Succinate; Formate; Thiamin diphosphate; Phosphoenolpyruvate; Malonyl-CoA; Acetaldehyde; Fumarate; (S)-Malate; (S)-Lactate; Acetyl phosphate; (R)-Lactate; Acetoacetyl-CoA; (S)-Lactaldehyde; Ethanol; Methylglyoxal; (R)-Lactaldehyde; (R)-2-Hydroxybutane-1,2,4-tricarboxylate; (R)-2-Ethylmalate; alpha-Isopropylmalate; Acetylenedicarboxylate; (R)-S-Lactoylglutathione; 2-Hydroxyethylenedicarboxylate; 2-(alpha-Hydroxyethyl)thiamine diphosphate; Acetyl adenylate; 2-Propylmalate; Enzyme N6-(lipoyl)lysine; Enzyme N6-(dihydrolipoyl)lysine; [Dihydrolipoyllysine-residue acetyltransferase] S-acetyldihydrolipoyllysine

The pathway described above: Pyruvate metabolism - Parasynechococcus marenigrum
KEGG pathway syw00620
Class: Metabolism > Carbohydrate metabolism

Modules complete in this genome:
  Pyruvate oxidation, pyruvate => acetyl-CoA (M00307)

Related pathways:
  Glycolysis / Gluconeogenesis; Citrate cycle (TCA cycle); Fatty acid biosynthesis; Alanine, aspartate and glutamate metabolism; Glycine, serine and threonine metabolism; Valine, leucine and isoleucine biosynthesis; Lysine biosynthesis; Glyoxylate and dicarboxylate metabolism; Propanoate metabolism; Butanoate metabolism; Nicotinate and nicotinamide metabolism
